LOC103856843 targets (part 3 of 3)
Brassica rapa, PlantRegMap

Genes with the motif in their promoter, continued:
LOC103860025, LOC103860026, LOC103860037, LOC103860065, LOC103860079, LOC103860081, LOC103860084, LOC103860112, LOC103860142, LOC103860151, LOC103860157, LOC103860158, LOC103860172, LOC103860174, LOC103860182, LOC103860192, LOC103860195, LOC103860222, LOC103860226, LOC103860250, LOC103860292, LOC103860306, LOC103860312, LOC103860330, LOC103860341,
LOC103860359, LOC103860366, LOC103860386, LOC103860407, LOC103860438, LOC103860458, LOC103860475, LOC103860480, LOC103860481, LOC103860488, LOC103860522, LOC103860524, LOC103860540, LOC103860557, LOC103860558, LOC103860565, LOC103860587, LOC103860602, LOC103860628, LOC103860632, LOC103860633, LOC103860637, LOC103860646, LOC103860662, LOC103860682,
LOC103860706, LOC103860716, LOC103860728, LOC103860738, LOC103860749, LOC103860771, LOC103860803, LOC103860804, LOC103860812, LOC103860822, LOC103860826, LOC103860847, LOC103860875, LOC103860892, LOC103860907, LOC103860908, LOC103860910, LOC103860926, LOC103860932, LOC103860950, LOC103860999, LOC103861011, LOC103861056, LOC103861071, LOC103861075,
LOC103861077, LOC103861092, LOC103861107, LOC103861112, LOC103861113, LOC103861118, LOC103861119, LOC103861139, LOC103861149, LOC103861160, LOC103861163, LOC103861172, LOC103861182, LOC103861183, LOC103861214, LOC103861245, LOC103861246, LOC103861247, LOC103861259, LOC103861260, LOC103861294, LOC103861295, LOC103861296, LOC103861314, LOC103861332,
LOC103861348, LOC103861350, LOC103861353, LOC103861372, LOC103861382, LOC103861410, LOC103861412, LOC103861417, LOC103861418, LOC103861426, LOC103861441, LOC103861456, LOC103861499, LOC103861510, LOC103861512, LOC103861535, LOC103861552, LOC103861554, LOC103861555, LOC103861568, LOC103861569, LOC103861579, LOC103861594, LOC103861600, LOC103861619,
LOC103861630, LOC103861650, LOC103861667, LOC103861668, LOC103861671, LOC103861674, LOC103861688, LOC103861695, LOC103861699, LOC103861735, LOC103861744, LOC103861747, LOC103861755, LOC103861764, LOC103861831, LOC103861834, LOC103861858, LOC103861859, LOC103861863, LOC103861876, LOC103861891, LOC103861911, LOC103861913, LOC103861930, LOC103861934,
LOC103861937, LOC103861997, LOC103862001, LOC103862003, LOC103862009, LOC103862015, LOC103862019, LOC103862030, LOC103862032, LOC103862034, LOC103862066, LOC103862095, LOC103862100, LOC103862101, LOC103862112, LOC103862114, LOC103862122, LOC103862123, LOC103862126, LOC103862129, LOC103862132, LOC103862136, LOC103862140, LOC103862145, LOC103862156,
LOC103862182, LOC103862206, LOC103862233, LOC103862248, LOC103862267, LOC103862295, LOC103862299, LOC103862316, LOC103862326, LOC103862328, LOC103862351, LOC103862372, LOC103862375, LOC103862382, LOC103862392, LOC103862411, LOC103862412, LOC103862420, LOC103862423, LOC103862425, LOC103862481, LOC103862482, LOC103862486, LOC103862489, LOC103862496,
LOC103862497, LOC103862498, LOC103862499, LOC103862518, LOC103862536, LOC103862549, LOC103862582, LOC103862608, LOC103862613, LOC103862636, LOC103862637, LOC103862645, LOC103862659, LOC103862666, LOC103862679, LOC103862682, LOC103862709, LOC103862715, LOC103862717, LOC103862719, LOC103862723, LOC103862729, LOC103862730, LOC103862746, LOC103862766,
LOC103862774, LOC103862775, LOC103862788, LOC103862789, LOC103862800, LOC103862818, LOC103862853, LOC103862879, LOC103862886, LOC103862887, LOC103862904, LOC103862925, LOC103862928, LOC103862937, LOC103862963, LOC103862969, LOC103863020, LOC103863038, LOC103863045, LOC103863057, LOC103863091, LOC103863092, LOC103863096, LOC103863100, LOC103863118,
LOC103863124, LOC103863158, LOC103863195, LOC103863208, LOC103863221, LOC103863225, LOC103863245, LOC103863267, LOC103863268, LOC103863270, LOC103863289, LOC103863293, LOC103863294, LOC103863298, LOC103863309, LOC103863311, LOC103863315, LOC103863348, LOC103863363, LOC103863374, LOC103863379, LOC103863380, LOC103863384, LOC103863388, LOC103863398,
LOC103863405, LOC103863413, LOC103863420, LOC103863423, LOC103863424, LOC103863425, LOC103863426, LOC103863427, LOC103863428, LOC103863433, LOC103863434, LOC103863450, LOC103863467, LOC103863485, LOC103863495, LOC103863507, LOC103863545, LOC103863592, LOC103863603, LOC103863604, LOC103863605, LOC103863629, LOC103863636, LOC103863681, LOC103863685,
LOC103863716, LOC103863722, LOC103863750, LOC103863757, LOC103863783, LOC103863793, LOC103863796, LOC103863807, LOC103863808, LOC103863841, LOC103863853, LOC103863858, LOC103863868, LOC103863874, LOC103863883, LOC103863920, LOC103863927, LOC103863965, LOC103863974, LOC103863977, LOC103863996, LOC103863997, LOC103864015, LOC103864020, LOC103864030,
LOC103864032, LOC103864046, LOC103864059, LOC103864084, LOC103864086, LOC103864088, LOC103864092, LOC103864093, LOC103864104, LOC103864118, LOC103864119, LOC103864129, LOC103864139, LOC103864160, LOC103864199, LOC103864215, LOC103864220, LOC103864223, LOC103864247, LOC103864250, LOC103864255, LOC103864256, LOC103864260, LOC103864263, LOC103864265,
LOC103864270, LOC103864286, LOC103864288, LOC103864291, LOC103864292, LOC103864295, LOC103864301, LOC103864305, LOC103864310, LOC103864329, LOC103864337, LOC103864356, LOC103864369, LOC103864384, LOC103864389, LOC103864425, LOC103864440, LOC103864460, LOC103864465, LOC103864535, LOC103864541, LOC103864545, LOC103864558, LOC103864580, LOC103864596,
LOC103864616, LOC103864672, LOC103864677, LOC103864679, LOC103864688, LOC103864697, LOC103864699, LOC103864712, LOC103864713, LOC103864717, LOC103864740, LOC103864743, LOC103864756, LOC103864783, LOC103864785, LOC103864788, LOC103864796, LOC103864799, LOC103864808, LOC103864834, LOC103864840, LOC103864842, LOC103864848, LOC103864851, LOC103864853,
LOC103864856, LOC103864866, LOC103864869, LOC103864873, LOC103864892, LOC103864898, LOC103864899, LOC103864904, LOC103864943, LOC103864946, LOC103864952, LOC103865016, LOC103865019, LOC103865027, LOC103865051, LOC103865085, LOC103865090, LOC103865113, LOC103865128, LOC103865151, LOC103865156, LOC103865160, LOC103865165, LOC103865170, LOC103865181,
LOC103865182, LOC103865183, LOC103865199, LOC103865210, LOC103865212, LOC103865215, LOC103865249, LOC103865271, LOC103865282, LOC103865283, LOC103865327, LOC103865330, LOC103865332, LOC103865336, LOC103865340, LOC103865352, LOC103865356, LOC103865377, LOC103865395, LOC103865411, LOC103865413, LOC103865428, LOC103865438, LOC103865457, LOC103865481,
LOC103865496, LOC103865503, LOC103865518, LOC103865527, LOC103865542, LOC103865559, LOC103865588, LOC103865589, LOC103865591, LOC103865593, LOC103865604, LOC103865611, LOC103865621, LOC103865624, LOC103865626, LOC103865630, LOC103865643, LOC103865677, LOC103865678, LOC103865681, LOC103865682, LOC103865696, LOC103865704, LOC103865705, LOC103865709,
LOC103865722, LOC103865723, LOC103865728, LOC103865747, LOC103865774, LOC103865778, LOC103865799, LOC103865810, LOC103865826, LOC103865828, LOC103865867, LOC103865870, LOC103865906, LOC103865907, LOC103865927, LOC103865936, LOC103865949, LOC103865964, LOC103865991, LOC103866027, LOC103866030, LOC103866049, LOC103866052, LOC103866074, LOC103866088,
LOC103866098, LOC103866102, LOC103866103, LOC103866104, LOC103866111, LOC103866115, LOC103866152, LOC103866194, LOC103866207, LOC103866208, LOC103866210, LOC103866232, LOC103866241, LOC103866249, LOC103866272, LOC103866282, LOC103866289, LOC103866306, LOC103866309, LOC103866317, LOC103866323, LOC103866331, LOC103866334, LOC103866347, LOC103866360,
LOC103866362, LOC103866366, LOC103866383, LOC103866387, LOC103866388, LOC103866394, LOC103866402, LOC103866405, LOC103866420, LOC103866431, LOC103866432, LOC103866446, LOC103866451, LOC103866460, LOC103866471, LOC103866480, LOC103866495, LOC103866496, LOC103866501, LOC103866504, LOC103866515, LOC103866531, LOC103866538, LOC103866539, LOC103866541,
LOC103866547, LOC103866548, LOC103866559, LOC103866593, LOC103866607, LOC103866620, LOC103866622, LOC103866632, LOC103866643, LOC103866672, LOC103866680, LOC103866682, LOC103866694, LOC103866700, LOC103866713, LOC103866759, LOC103866760, LOC103866766, LOC103866774, LOC103866785, LOC103866795, LOC103866814, LOC103866819, LOC103866821, LOC103866828,
LOC103866836, LOC103866840, LOC103866842, LOC103866847, LOC103866853, LOC103866875, LOC103866885, LOC103866896, LOC103866907, LOC103866928, LOC103866930, LOC103866931, LOC103866935, LOC103866951, LOC103866961, LOC103866964, LOC103866967, LOC103866968, LOC103866981, LOC103866988, LOC103866990, LOC103866993, LOC103867008, LOC103867021, LOC103867038,
LOC103867039, LOC103867058, LOC103867060, LOC103867082, LOC103867083, LOC103867091, LOC103867094, LOC103867098, LOC103867103, LOC103867114, LOC103867115, LOC103867155, LOC103867175, LOC103867180, LOC103867182, LOC103867183, LOC103867200, LOC103867243, LOC103867262, LOC103867264, LOC103867272, LOC103867302, LOC103867308, LOC103867324, LOC103867329,
LOC103867345, LOC103867358, LOC103867359, LOC103867391, LOC103867393, LOC103867398, LOC103867402, LOC103867407, LOC103867418, LOC103867422, LOC103867435, LOC103867451, LOC103867456, LOC103867464, LOC103867472, LOC103867475, LOC103867484, LOC103867502, LOC103867503, LOC103867518, LOC103867519, LOC103867521, LOC103867541, LOC103867557, LOC103867581,
LOC103867588, LOC103867589, LOC103867618, LOC103867627, LOC103867629, LOC103867637, LOC103867662, LOC103867672, LOC103867700, LOC103867702, LOC103867708, LOC103867715, LOC103867727, LOC103867746, LOC103867755, LOC103867764, LOC103867765, LOC103867792, LOC103867809, LOC103867812, LOC103867818, LOC103867834, LOC103867839, LOC103867843, LOC103867846,
LOC103867854, LOC103867867, LOC103867872, LOC103867877, LOC103867900, LOC103867930, LOC103867948, LOC103868005, LOC103868013, LOC103868024, LOC103868049, LOC103868060, LOC103868071, LOC103868093, LOC103868104, LOC103868110, LOC103868129, LOC103868132, LOC103868135, LOC103868138, LOC103868152, LOC103868153, LOC103868179, LOC103868190, LOC103868191,
LOC103868195, LOC103868198, LOC103868209, LOC103868220, LOC103868237, LOC103868242, LOC103868259, LOC103868279, LOC103868285, LOC103868288, LOC103868311, LOC103868344, LOC103868351, LOC103868378, LOC103868405, LOC103868409, LOC103868442, LOC103868471, LOC103868483, LOC103868496, LOC103868498, LOC103868499, LOC103868500, LOC103868521, LOC103868558,
LOC103868567, LOC103868607, LOC103868608, LOC103868617, LOC103868618, LOC103868639, LOC103868640, LOC103868649, LOC103868661, LOC103868663, LOC103868671, LOC103868680, LOC103868683, LOC103868684, LOC103868691, LOC103868719, LOC103868731, LOC103868740, LOC103868756, LOC103868757, LOC103868759, LOC103868760, LOC103868775, LOC103868784, LOC103868789,
LOC103868812, LOC103868816, LOC103868830, LOC103868847, LOC103868852, LOC103868865, LOC103868869, LOC103868872, LOC103868901, LOC103868902, LOC103868920, LOC103868925, LOC103868926, LOC103868930, LOC103868931, LOC103868939, LOC103868950, LOC103868951, LOC103868966, LOC103868982, LOC103868987, LOC103868995, LOC103869007, LOC103869018, LOC103869034,
LOC103869042, LOC103869046, LOC103869049, LOC103869079, LOC103869084, LOC103869085, LOC103869100, LOC103869103, LOC103869113, LOC103869116, LOC103869122, LOC103869148, LOC103869235, LOC103869236, LOC103869238, LOC103869240, LOC103869265, LOC103869314, LOC103869323, LOC103869330, LOC103869362, LOC103869374, LOC103869375, LOC103869377, LOC103869383,
LOC103869396, LOC103869401, LOC103869406, LOC103869409, LOC103869422, LOC103869423, LOC103869424, LOC103869427, LOC103869446, LOC103869454, LOC103869485, LOC103869490, LOC103869491, LOC103869514, LOC103869530, LOC103869531, LOC103869541, LOC103869555, LOC103869566, LOC103869567, LOC103869578, LOC103869601, LOC103869612, LOC103869613, LOC103869624,
LOC103869626, LOC103869657, LOC103869669, LOC103869694, LOC103869699, LOC103869701, LOC103869709, LOC103869718, LOC103869740, LOC103869773, LOC103869781, LOC103869796, LOC103869815, LOC103869816, LOC103869821, LOC103869834, LOC103869844, LOC103869882, LOC103869884, LOC103869888, LOC103869898, LOC103869905, LOC103869916, LOC103869918, LOC103869940,
LOC103869941, LOC103869950, LOC103869991, LOC103870001, LOC103870004, LOC103870007, LOC103870011, LOC103870016, LOC103870037, LOC103870046, LOC103870050, LOC103870063, LOC103870067, LOC103870072, LOC103870083, LOC103870096, LOC103870102, LOC103870126, LOC103870130, LOC103870140, LOC103870152, LOC103870157, LOC103870171, LOC103870185, LOC103870195,
LOC103870196, LOC103870207, LOC103870208, LOC103870252, LOC103870253, LOC103870262, LOC103870274, LOC103870293, LOC103870302, LOC103870305, LOC103870308, LOC103870313, LOC103870346, LOC103870365, LOC103870366, LOC103870375, LOC103870376, LOC103870388, LOC103870389, LOC103870409, LOC103870442, LOC103870443, LOC103870447, LOC103870448, LOC103870456,
LOC103870457, LOC103870468, LOC103870481, LOC103870485, LOC103870491, LOC103870493, LOC103870511, LOC103870525, LOC103870527, LOC103870528, LOC103870530, LOC103870533, LOC103870544, LOC103870577, LOC103870581, LOC103870586, LOC103870608, LOC103870609, LOC103870619, LOC103870624, LOC103870633, LOC103870636, LOC103870637, LOC103870638, LOC103870639,
LOC103870641, LOC103870656, LOC103870658, LOC103870661, LOC103870662, LOC103870666, LOC103870682, LOC103870700, LOC103870706, LOC103870713, LOC103870725, LOC103870733, LOC103870739, LOC103870741, LOC103870747, LOC103870754, LOC103870778, LOC103870784, LOC103870806, LOC103870819, LOC103870829, LOC103870835, LOC103870837, LOC103870852, LOC103870860,
LOC103870871, LOC103870873, LOC103870876, LOC103870877, LOC103870888, LOC103870893, LOC103870894, LOC103870895, LOC103870927, LOC103870929, LOC103870952, LOC103870955, LOC103870970, LOC103870973, LOC103870976, LOC103870986, LOC103870988, LOC103870992, LOC103870995, LOC103871000, LOC103871011, LOC103871013, LOC103871018, LOC103871024, LOC103871034,
LOC103871039, LOC103871053, LOC103871069, LOC103871070, LOC103871072, LOC103871073, LOC103871082, LOC103871135, LOC103871137, LOC103871138, LOC103871139, LOC103871146, LOC103871190, LOC103871191, LOC103871212, LOC103871217, LOC103871222, LOC103871224, LOC103871228, LOC103871237, LOC103871272, LOC103871282, LOC103871284, LOC103871291, LOC103871292,
LOC103871306, LOC103871313, LOC103871351, LOC103871359, LOC103871371, LOC103871373, LOC103871408, LOC103871418, LOC103871423, LOC103871426, LOC103871434, LOC103871453, LOC103871455, LOC103871466, LOC103871477, LOC103871480, LOC103871507, LOC103871514, LOC103871529, LOC103871531, LOC103871535, LOC103871546, LOC103871554, LOC103871564, LOC103871577,
LOC103871591, LOC103871596, LOC103871597, LOC103871602, LOC103871616, LOC103871618, LOC103871620, LOC103871628, LOC103871642, LOC103871645, LOC103871650, LOC103871653, LOC103871655, LOC103871661, LOC103871664, LOC103871665, LOC103871669, LOC103871682, LOC103871708, LOC103871735, LOC103871737, LOC103871738, LOC103871739, LOC103871742, LOC103871760,
LOC103871761, LOC103871797, LOC103871799, LOC103871813, LOC103871823, LOC103871833, LOC103871838, LOC103871850, LOC103871852, LOC103871855, LOC103871856, LOC103871858, LOC103871868, LOC103871882, LOC103871895, LOC103871897, LOC103871898, LOC103871915, LOC103871921, LOC103871944, LOC103871951, LOC103871963, LOC103871964, LOC103871983, LOC103871986,
LOC103871993, LOC103872024, LOC103872031, LOC103872035, LOC103872046, LOC103872047, LOC103872079, LOC103872080, LOC103872082, LOC103872084, LOC103872090, LOC103872117, LOC103872124, LOC103872129, LOC103872137, LOC103872158, LOC103872172, LOC103872183, LOC103872191, LOC103872195, LOC103872208, LOC103872224, LOC103872266, LOC103872273, LOC103872275,
LOC103872306, LOC103872313, LOC103872315, LOC103872322, LOC103872323, LOC103872332, LOC103872335, LOC103872338, LOC103872367, LOC103872378, LOC103872390, LOC103872391, LOC103872403, LOC103872430, LOC103872434, LOC103872451, LOC103872468, LOC103872473, LOC103872477, LOC103872500, LOC103872509, LOC103872517, LOC103872518, LOC103872539, LOC103872553,
LOC103872567, LOC103872571, LOC103872578, LOC103872580, LOC103872584, LOC103872590, LOC103872591, LOC103872606, LOC103872613, LOC103872617, LOC103872636, LOC103872647, LOC103872656, LOC103872658, LOC103872671, LOC103872672, LOC103872679, LOC103872680, LOC103872697, LOC103872709, LOC103872715, LOC103872740, LOC103872745, LOC103872752, LOC103872759,
LOC103872785, LOC103872788, LOC103872804, LOC103872806, LOC103872808, LOC103872835, LOC103872842, LOC103872846, LOC103872855, LOC103872883, LOC103872886, LOC103872887, LOC103872895, LOC103872921, LOC103872930, LOC103872936, LOC103872950, LOC103872970, LOC103873001, LOC103873002, LOC103873013, LOC103873021, LOC103873023, LOC103873036, LOC103873038,
LOC103873043, LOC103873046, LOC103873049, LOC103873088, LOC103873106, LOC103873107, LOC103873124, LOC103873136, LOC103873137, LOC103873153, LOC103873158, LOC103873162, LOC103873170, LOC103873171, LOC103873192, LOC103873196, LOC103873201, LOC103873205, LOC103873215, LOC103873224, LOC103873237, LOC103873246, LOC103873276, LOC103873294, LOC103873295,
LOC103873301, LOC103873303, LOC103873310, LOC103873323, LOC103873337, LOC103873350, LOC103873364, LOC103873368, LOC103873394, LOC103873407, LOC103873452, LOC103873460, LOC103873463, LOC103873471, LOC103873486, LOC103873487, LOC103873509, LOC103873533, LOC103873540, LOC103873560, LOC103873563, LOC103873568, LOC103873572, LOC103873577, LOC103873580,
LOC103873595, LOC103873612, LOC103873628, LOC103873639, LOC103873641, LOC103873642, LOC103873653, LOC103873700, LOC103873710, LOC103873714, LOC103873721, LOC103873726, LOC103873727, LOC103873739, LOC103873743, LOC103873747, LOC103873749, LOC103873751, LOC103873754, LOC103873755, LOC103873761, LOC103873791, LOC103873795, LOC103873828, LOC103873854,
LOC103873859, LOC103873861, LOC103873862, LOC103873870, LOC103873879, LOC103873881, LOC103873899, LOC103873906, LOC103873910, LOC103873937, LOC103873938, LOC103873959, LOC103873972, LOC103873979, LOC103873992, LOC103874033, LOC103874036, LOC103874037, LOC103874040, LOC103874041, LOC103874042, LOC103874045, LOC103874048, LOC103874055, LOC103874059,
LOC103874062, LOC103874071, LOC103874074, LOC103874086, LOC103874132, LOC103874134, LOC103874137, LOC103874144, LOC103874147, LOC103874158, LOC103874161, LOC103874166, LOC103874174, LOC103874210, LOC103874219, LOC103874225, LOC103874226, LOC103874231, LOC103874255, LOC103874302, LOC103874303, LOC103874304, LOC103874316, LOC103874319, LOC103874327,
LOC103874337, LOC103874338, LOC103874339, LOC103874343, LOC103874350, LOC103874354, LOC103874363, LOC103874365, LOC103874375, LOC103874390, LOC103874391, LOC103874392, LOC103874417, LOC103874423, LOC103874443, LOC103874445, LOC103874449, LOC103874455, LOC103874464, LOC103874490, LOC103874510, LOC103874515, LOC103874516, LOC103874519, LOC103874523,
LOC103874525, LOC103874539, LOC103874540, LOC103874564, LOC103874566, LOC103874576, LOC103874578, LOC103874586, LOC103874599, LOC103874602, LOC103874612, LOC103874634, LOC103874641, LOC103874650, LOC103874660, LOC103874699, LOC103874743, LOC103874751, LOC103874760, LOC103874799, LOC103874806, LOC103874813, LOC103874819, LOC103874832, LOC103874867,
LOC103874871, LOC103874889, LOC103874901, LOC103874907, LOC103874920, LOC103874921, LOC103874928, LOC103874947, LOC103874950, LOC103874967, LOC103874979, LOC103874988, LOC103874990, LOC103874992, LOC103875021, LOC103875055, LOC103875075, LOC103875084, LOC103875109, LOC103875117, LOC103875118, LOC103875164, LOC103875186, LOC103875190, LOC103875197,
LOC103875204, LOC103875220, LOC103875223, LOC103875226, LOC103875244, LOC103875259, LOC103875274, LOC103875287, LOC103875289, LOC103875290, LOC103875291, LOC103875300, LOC103875301, LOC103875342, LOC103875343, LOC103875346, LOC103875386, LOC103875394, LOC103875395, LOC103875408, LOC103875416, LOC103875447, LOC103875454, LOC103875460, TRNAA-AGC,
TRNAA-CGC, TRNAA-UGC, TRNAC-GCA, TRNAD-GUC, TRNAE-CUC, TRNAE-UUC, TRNAF-GAA, TRNAG-CCC, TRNAG-GCC, TRNAG-UCC, TRNAH-GUG, TRNAI-AAU, TRNAI-UAU, TRNAK-UUU, TRNAL-AAG, TRNAL-CAG, TRNAL-UAA, TRNAM-CAU, TRNAN-GUU, TRNAP-AGG, TRNAP-UGG, TRNAQ-CUG, TRNAQ-UUG, TRNAR-ACG, TRNAR-CCU,
TRNAR-UCG, TRNAS-AGA, TRNAS-CGA, TRNAS-GCU, TRNAS-UGA, TRNASTOP-CUA, TRNAT-AGU, TRNAT-UGU, TRNAV-AAC, TRNAV-UAC, TRNAW-CCA
